Phosphatidylglycerol biosynthesis in Dyella choica

Class: Phospholipid metabolism. Proteins placed by automatic annotation (unreviewed entries).

Sub-pathway: phosphatidylglycerol from CDP-diacylglycerol
Step 2 of 2: phosphatidylglycerophosphatase (EC 3.1.3.27). Genes: EKH80_18820 (A0A432M1V9)
  a 1,2-diacyl-sn-glycero-3-phospho-(1'-sn-glycero-3'-phosphate) + H2O = a 1,2-diacyl-sn-glycero-3-phospho-(1'-sn-glycerol) + phosphate [RHEA:33751]
